Vitamin B6 metabolism in Enterobacter dykesii
Subsystem of 2797506.3 (emmamglass/ProbioticsAndWomensHealth), a genome-scale metabolic model of Enterobacter dykesii. It holds 15 reactions and 17 genes.
The model file names no subsystems; reactions are grouped by the subsystem or pathway that their identifiers have in BiGG, VMH, KEGG or MetaCyc, so a group may be only a fragment of its pathway.
The model names genes by KEGG entries, such as eau:DI57_15245. These are probably homologs, not this organism's own genes.

reaction | equation | compartment | EC | gene rule | PMID
O-Phospho-4-hydroxy-L-threonine phospho-lyase (adding water) | 4-(Phosphonooxy)-threonine + H2O -> 4-Hydroxy-L-threonine + Phosphate | cytosol | 4.2.3.1 | eau:DI57_15245 or chyo:CHH_0674 | -
NAD-dependent threonine 4-phosphate dehydrogenase | NAD + 4-(Phosphonooxy)-threonine <-> 2-Amino-3-oxo-4-phosphonooxybutyrate + NADH + H+ | cytosol | 1.1.1.262 | rhj:HZY79_12550 or eau:DI57_15105 | -
rxn05116 | H+ + 2-Amino-3-oxo-4-phosphonooxybutyrate -> 3-Amino-2-oxopropyl phosphate + CO2 | cytosol | - | rhj:HZY79_12550 or eau:DI57_15105 | -
pyridoxine 5'-phosphate synthase | 1-deoxy-D-xylulose5-phosphate + 3-Amino-2-oxopropyl phosphate -> Pyridoxine phosphate + 2 H2O + Phosphate + H+ | cytosol | 2.6.99.2 | eau:DI57_02565 or ctt:CtCNB1_0984 | -
2.7.1.35 (Plastidal) | Pyridoxol + ATP <-> ADP + H+ + Pyridoxine phosphate | cytosol | 2.7.1.-, 2.7.1.35 | enx:NI40_016080 or enx:NI40_009720 or rsk:RSKD131_0231 | -
1.4.3.5 (Plastidal) | O2 + Pyridoxine phosphate -> Pyridoxal phosphate + H2O2 | cytosol | 1.4.3.5 | enx:NI40_009710 | -
Rxnbwi-11.D | Pyridoxal + ATP <-> Pyridoxal phosphate + ADP + H+ | cytosol | 2.7.1.35 | enx:NI40_016080 or enx:NI40_009720 or rsk:RSKD131_0231 | -
O-Phospho-4-hydroxy-L-threonine:2-oxoglutarate aminotransferase | 4-(Phosphonooxy)-threonine + 2-Oxoglutarate <-> 2-Oxo-3-hydroxy-4-phosphobutanoate + L-Glutamate | cytosol | 2.6.1.52 | eau:DI57_11250 | -
4-phospho-D-erythronate:NAD+ 2-oxidoreductase | 4-Phosphoerythronate + NAD <-> 2-Oxo-3-hydroxy-4-phosphobutanoate + NADH + H+ | cytosol | 1.1.1.290 | ern:BFV67_15530 | -
2.7.1.35 (Plastidal) | PM + ATP <-> Pyridoxamine phosphate + ADP + H+ | cytosol | 2.7.1.35 | enx:NI40_016080 or enx:NI40_009720 or rsk:RSKD131_0231 | -
1.4.3.5 (Plastidal) | H2O + O2 + Pyridoxamine phosphate -> NH3 + Pyridoxal phosphate + H2O2 | cytosol | 1.4.3.5 | enx:NI40_009710 | -
Pyridoxine:oxygen oxidoreductase (deaminating) | O2 + Pyridoxol -> H2O2 + Pyridoxal | cytosol | 1.1.3.12, 1.4.3.5 | enx:NI40_009710 | -
PYRIDOXINE-4-DEHYDROGENASE-RXN | NADP + Pyridoxol <-> NADPH + H+ + Pyridoxal | cytosol | 1.1.1.65 | ern:BFV67_09360 or bur:Bcep18194_B2855 or hao:PCC7418_2414 or aca:ACP_2521 | -
Pyridoxamine:oxygen oxidoreductase (deaminating) | PM + H2O + O2 -> NH3 + H2O2 + Pyridoxal | cytosol | 1.4.3.5 | enx:NI40_009710 | -
D-erythrose 4-phosphate:NAD+ oxidoreductase | H2O + NAD + D-Erythrose4-phosphate <-> 4-Phosphoerythronate + NADH + 2 H+ | cytosol | 1.2.1.72 | eau:DI57_00750 | -

Genes: eau:DI57_15245, chyo:CHH_0674, rhj:HZY79_12550, eau:DI57_15105, eau:DI57_11250, ern:BFV67_15530, eau:DI57_02565, ctt:CtCNB1_0984, enx:NI40_016080, enx:NI40_009720, rsk:RSKD131_0231, enx:NI40_009710, ern:BFV67_09360, bur:Bcep18194_B2855, hao:PCC7418_2414, aca:ACP_2521, eau:DI57_00750